Flagellar assembly - Streptomyces chartreusis
KEGG pathway scha02040
Organism: Streptomyces chartreusis (Prokaryotes > Bacteria > Actinomycetota > Streptomyces)
Projected from a reference pathway through KEGG orthologs, so not all of it need apply to this organism.
Class: Cellular Processes > Cell motility

Genes
- CP983_10800: RNA polymerase sigma factor [K03086]
- CP983_11440: RNA polymerase sigma factor [K03086]
- CP983_29570: RNA polymerase sigma factor [K03086]
- whiG (CP983_12540): RNA polymerase sigma factor WhiG [K02405]
